Organism: Flavisolibacter tropicus. Proteins placed by automatic annotation (unreviewed entries).

Member: pyruvate, water dikinase (EC 2.7.9.2). Genes: SY85_02695 (A0A172TRG4)
  pyruvate + ATP + H2O = phosphoenolpyruvate + AMP + phosphate + 2 H(+) [RHEA:11364]
Member: glucose-6-phosphate isomerase (EC 5.3.1.9). Genes: pgi (SY85_02045, A0A172TQV0)
  alpha-D-glucose 6-phosphate = beta-D-fructose 6-phosphate [RHEA:11816]
Member: triose-phosphate isomerase (EC 5.3.1.1). Genes: tpiA (SY85_01455, A0A172TQV1)
  D-glyceraldehyde 3-phosphate = dihydroxyacetone phosphate [RHEA:18585]
Member: phosphoenolpyruvate carboxykinase (ATP) (EC 4.1.1.49). Genes: pckA (SY85_09365, A0A172TUG9)
  oxaloacetate + ATP = phosphoenolpyruvate + ADP + CO2 [RHEA:18617]
Member: pyruvate carboxylase (EC 6.4.1.1). Genes: SY85_23020 (A0A172U124)
  hydrogencarbonate + pyruvate + ATP = oxaloacetate + ADP + phosphate + H(+) [RHEA:20844]

Pathway: gluconeogenesis (carbohydrate biosynthesis) in Flavisolibacter tropicus.
